Lipoate biosynthesis in Algibacter luteus HNIBRBA226

Genome GCF_030344935.1 (Bacteroidota); 2 of 3 orthologous groups present.

- LipA, Lipoate synthase (COG0320; EC 2.8.1.8): O5O44_RS13115 (WP_019387837.1, 292 aa)
  [[Fe-S] cluster scaffold protein carrying a second [4Fe-4S](2+) cluster] + N(6)-octanoyl-L-lysyl-[protein] + 2 oxidized [2Fe-2S]-[ferredoxin] + 2 S-adenosyl-L-methionine + 4 H(+) = [[Fe-S] cluster scaffold protein] + N(6)-[(R)-dihydrolipoyl]-L-lysyl-[protein] + 4 Fe(3+) + 2 hydrogen sulfide + 2 5'-deoxyadenosine + 2 L-methionine + 2 reduced [2Fe-2S]-[ferredoxin]
- LipB, Lipoate-protein ligase B (COG0321; EC 2.3.1.181): O5O44_RS13890 (WP_289194836.1, 235 aa)
  octanoyl-[ACP] + L-lysyl-[protein] = N(6)-octanoyl-L-lysyl-[protein] + holo-[ACP] + H(+)
Not found in this genome: LplA (COG0095)
